purine deoxyribonucleosides degradation I in Penicillium coprophilum
Subsystem of Pcoprophilum (Penicillium-GEMs), a genome-scale metabolic model of Penicillium coprophilum. It holds 4 reactions and 2 genes.
The model file names no subsystems; reactions are grouped by the subsystem or pathway that their identifiers have in BiGG, VMH, KEGG or MetaCyc, so a group may be only a fragment of its pathway.

1. no name DEOXYADENPHOSPHOR-ENZRXN (DEOXYADENPHOSPHOR-RXN)
   phosphate + 2'-deoxyadenosine => adenine + 2-deoxy-alpha-D-ribose 1-phosphate  (CCO-CYTOSOL)
   Genes: PENSP1T00000000869

2. no name ENZRXN66-19816 (DEOXYINOPHOSPHOR-RXN)
   2'-deoxyinosine + phosphate <=> 2-deoxy-alpha-D-ribose 1-phosphate + hypoxanthine  (CCO-CYTOSOL)
   Genes: PENSP1T00000000869

3. no name ENZRXN66-19818 (DEOXYGUANPHOSPHOR-RXN)
   phosphate + 2'-deoxyguanosine <=> guanine + 2-deoxy-alpha-D-ribose 1-phosphate  (CCO-CYTOSOL)
   Genes: PENSP1T00000000869

4. no name ADDALT-ENZRXN (ADDALT-RXN)
   H2O + H+ + 2'-deoxyadenosine => ammonium + 2'-deoxyinosine  (CCO-CYTOSOL)
   Genes: PENSP1T00000003555